A KEGG organism pathway
Organism: Luteimonas yindakuii (Prokaryotes > Bacteria > other Gammaproteobacteria > Luteimonas)
Projected from a reference pathway through KEGG orthologs, so not all of it need apply to this organism.

## Genes
* pgaC (E5843_08580): poly-beta-1,6 N-acetyl-D-glucosamine synthase [K11936; EC 2.4.1.-]
* pgaD (E5843_08585): poly-beta-1,6-N-acetyl-D-glucosamine biosynthesis protein PgaD [K11937]

The pathway described above: Exopolysaccharide biosynthesis - Luteimonas yindakuii
KEGG pathway lus00543
Class: Metabolism > Glycan biosynthesis and metabolism

Extracellular polysaccharides or exopolysaccharides (EPS) are diverse macromolecules synthesized by microorganisms and secreted into the surrounding environment. Major parts of biofilms for bacterial communities are formed by exopolysaccharides, such as colonic acid, alginate, Psl polysaccharide, poly-N-acetyl-glucosamine and vibrio polysaccharide. Other examples of EPSs include amylovoran and stewartan in plant-pathogenic bacteria, as well as industrially used xanthan.
